One subsystem of EMBL GEMs Pedobacter suwonensis DSM 18130, a genome-scale metabolic model of Pedobacter suwonensis DSM 18130: 4 reactions and 5 genes.
The model file names no subsystems; reactions are grouped by the subsystem or pathway that their identifiers have in BiGG, VMH, KEGG or MetaCyc, so a group may be only a fragment of its pathway.

1. Methylglyoxal synthase, EC 4.2.3.3
   Dihydroxyacetone phosphate -> Methylglyoxal + Phosphate  (cytosol)
   Genes: WP_090984634.1 (can also be spontaneous)

2. Aldose reductase (methylglyoxal), EC 1.1.1.-
   H+ + Methylglyoxal + Nicotinamide adenine dinucleotide phosphate - reduced -> Acetol + Nicotinamide adenine dinucleotide phosphate  (cytosol)
   Genes: WP_090980067.1

3. Lactoylglutathione lyase, EC 4.4.1.5
   Reduced glutathione + Methylglyoxal -> (R)-S-Lactoylglutathione  (cytosol)
   Genes: WP_090984340.1 or gloA2 [WP_090985378_1]

4. Hydroxyacylglutathione hydrolase, EC 3.1.2.6
   H2O + (R)-S-Lactoylglutathione -> Reduced glutathione + H+ + D-Lactate  (cytosol)
   Genes: WP_090984200.1

Genes: WP_090980067.1, WP_090984200.1, WP_090984340.1, gloA2, WP_090984634.1

Subsystem: Methylglyoxal Metabolism